7-cyano-7-deazaguanine biosynthesis in Frateuria terrea

Class: Purine metabolism. Proteins placed by automatic annotation (unreviewed entries).

Member: 6-carboxytetrahydropterin synthase (EC 4.1.2.50). Genes: SAMN04487997_1383 (A0A1H6SS38)
  7,8-dihydroneopterin 3'-triphosphate + H2O = 6-carboxy-5,6,7,8-tetrahydropterin + triphosphate + acetaldehyde + 2 H(+) [RHEA:27966]
Member: 7-carboxy-7-deazaguanine synthase (EC 4.3.99.3). Genes: queE (SAMN04487997_3284, A0A1H6YNH3)
  6-carboxy-5,6,7,8-tetrahydropterin + H(+) = 7-carboxy-7-carbaguanine + NH4(+) [RHEA:27974]
Member: 7-cyano-7-deazaguanine synthase (EC 6.3.4.20). Genes: queC (SAMN04487997_3283, A0A1H6YQ06)
  7-carboxy-7-carbaguanine + NH4(+) + 2 ATP = 7-cyano-7-carbaguanine + 2 AMP + 2 diphosphate + 2 H(+) [RHEA:27982]
